Organism: Photobacterium halotolerans. Proteins placed by automatic annotation (unreviewed entries).

Sub-pathway: precorrin-2 from uroporphyrinogen III
Step 1 of 1: uroporphyrinogen-III C-methyltransferase (EC 2.1.1.107); sirohydrochlorin ferrochelatase (EC 4.99.1.4); precorrin-2 dehydrogenase (EC 1.3.1.76). Genes: cysG (KY46_20225, A0A0F5V7M4)
  uroporphyrinogen III + 2 S-adenosyl-L-methionine = precorrin-2 + 2 S-adenosyl-L-homocysteine + H(+) [RHEA:32459]
  siroheme + 2 H(+) = sirohydrochlorin + Fe(2+) [RHEA:24360]
  precorrin-2 + NAD(+) = sirohydrochlorin + NADH + 2 H(+) [RHEA:15613]

Sub-pathway: sirohydrochlorin from precorrin-2
Step 1 of 1: precorrin-2 dehydrogenase (EC 1.3.1.76). Genes: KY46_12150 (A0A0F5VDV2)
  precorrin-2 + NAD(+) = sirohydrochlorin + NADH + 2 H(+) [RHEA:15613]

Pathway: siroheme biosynthesis (porphyrin-containing compound metabolism) in Photobacterium halotolerans.
